Organism: Georgenia yuyongxinii. Proteins placed by automatic annotation (unreviewed entries).

Sub-pathway: L-glutamate 5-semialdehyde from L-glutamate
Step 1 of 2: glutamate 5-kinase (EC 2.7.2.11). Genes: proB (FJ693_05985, A0A552WUU1)
  L-glutamate + ATP = L-glutamyl 5-phosphate + ADP [RHEA:14877]
Step 2 of 2: glutamate-5-semialdehyde dehydrogenase (EC 1.2.1.41). Genes: proA (FJ693_06175, A0A552WU88)
  L-glutamate 5-semialdehyde + phosphate + NADP(+) = L-glutamyl 5-phosphate + NADPH + H(+) [RHEA:19541]

Sub-pathway: L-proline from L-glutamate 5-semialdehyde
Step 1 of 1: pyrroline-5-carboxylate reductase (EC 1.5.1.2). Genes: proC (FJ693_10280, A0A552WR48)
  L-proline + NAD(+) = (S)-1-pyrroline-5-carboxylate + NADH + 2 H(+) [RHEA:14105]
  L-proline + NADP(+) = (S)-1-pyrroline-5-carboxylate + NADPH + 2 H(+) [RHEA:14109]

Not placed at a step:
Other members. Genes: rocD (FJ693_18240, A0A552WKX6)

Pathway: L-proline biosynthesis (amino-acid biosynthesis) in Georgenia yuyongxinii.
